Hydrogen sulfide biosynthesis in Halioglobus maricola

Class: Sulfur metabolism. Proteins placed by automatic annotation (unreviewed entries).

Sub-pathway: sulfite from sulfate
Step 1 of 3: sulfate adenylyltransferase (EC 2.7.7.4). Genes: sat (EY643_08370, A0A5P9NJH8)
  sulfate + ATP + H(+) = adenosine 5'-phosphosulfate + diphosphate [RHEA:18133]
Step 2 of 3: adenylyl-sulfate kinase (EC 2.7.1.25). Genes: cysC (EY643_08365, A0A5P9NJD4)
  adenosine 5'-phosphosulfate + ATP = 3'-phosphoadenylyl sulfate + ADP + H(+) [RHEA:24152]
